Organism: Homarus americanus. Proteins placed by automatic annotation (unreviewed entries).

Other members. Genes: CTH-L (Hamer_G013478, A0A8J5N0N7)

Pathway: L-cysteine biosynthesis (amino-acid biosynthesis) in Homarus americanus.
